DNA damage response > homologous recombination repair (HR) > BRCA1-BARD1 DNA-damage response heterodimer > component BRCA1/BARD1
Oryza sativa ssp. japonica, MapMan bin assignment (PLAZA 5.0)

Identifier: 14.3.1.1
Parent bin: DNA damage response > homologous recombination repair (HR) > BRCA1-BARD1 DNA-damage response heterodimer

Genes assigned to this bin (3):
- LOC107276010 (BRCA1-associated RING domain protein 1)
- LOC4336384 (BRCA1-associated RING domain protein 1)
- LOC4339293 (protein BREAST CANCER SUSCEPTIBILITY 1 homolog)
